Organism: Daucus carota
Source: MapMan bin assignment (PLAZA 5.0)

Biosynthesis (6):
DCAR_016846, DCAR_025233, DCAR_013716, DCAR_010071, DCAR_014267, DCAR_014380

MapMan bin: Cell wall organisation > pectin > rhamnogalacturonan II
Identifier: 21.3.3
Parent bin: Cell wall organisation > pectin
Child terms with annotated genes: Cell wall organisation > pectin > rhamnogalacturonan II > biosynthesis (6)
